Complex: Predicted complex IFNA8-OMA1-UBR3
Organism: Homo sapiens
Complex Portal accession: CPX-11236

Components:
1. IFNA8 (Interferon alpha-8, UniProt P32881)
2. UBR3 (E3 ubiquitin-protein ligase UBR3, UniProt Q6ZT12)
3. OMA1 (Metalloendopeptidase OMA1, mitochondrial, UniProt Q96E52)

hu.MAP: huMAP3_10068.1
Evidence: machine learning method evidence used in automatic assertion (ECO:0008004)